Organism: Durio zibethinus
Source: MapMan bin assignment (PLAZA 5.0)

Genes assigned to this bin (1):
- Duzib248G0224

MapMan bin: Phytohormone action > brassinosteroid > conjugation and degradation > steroid sulphotransferase
Identifier: 11.3.3.1
Parent bin: Phytohormone action > brassinosteroid > conjugation and degradation
